Organism: Setaria viridis
Source: MapMan bin assignment (PLAZA 5.0)

Genes assigned to this bin (1):
- LOC117840143 (protein NDH-DEPENDENT CYCLIC ELECTRON FLOW 5)

MapMan bin: Photosynthesis > photophosphorylation > chlororespiration > NADH dehydrogenase-like (NDH) complex > assembly and maintenance > assembly factor (NDF5)
Identifier: 1.1.8.1.6.7
Parent bin: Photosynthesis > photophosphorylation > chlororespiration > NADH dehydrogenase-like (NDH) complex > assembly and maintenance
